Organism: Lotus japonicus
Source: MapMan bin assignment (MapMan store resource 543)

Component ELF7/PAF1 (1):
lotjagi3g1v0371200

Component VIP4/LEO1 (1):
lotjagi1g1v0189700

Component VIP5/RTF1 (3):
lotjagi1g1v0702300, lotjagi1g1v0748600, lotjagi4g1v0053300

Component VIP6/CTR9 (1):
lotjagi6g1v0225800

Component CDC73/PHP (1):
lotjagi2g1v0452400

Component VIP3/SKI8 (1):
lotjagi4g1v0328100

MapMan bin: RNA biosynthesis > RNA polymerase II-dependent transcription > transcription elongation > PAF1C transcription initiation and elongation complex
Identifier: 15.3.5.1
Parent bin: RNA biosynthesis > RNA polymerase II-dependent transcription > transcription elongation
Child terms with annotated genes: RNA biosynthesis > RNA polymerase II-dependent transcription > transcription elongation > PAF1C transcription initiation and elongation complex > component ELF7/PAF1 (1); RNA biosynthesis > RNA polymerase II-dependent transcription > transcription elongation > PAF1C transcription initiation and elongation complex > component VIP4/LEO1 (1); RNA biosynthesis > RNA polymerase II-dependent transcription > transcription elongation > PAF1C transcription initiation and elongation complex > component VIP5/RTF1 (3); RNA biosynthesis > RNA polymerase II-dependent transcription > transcription elongation > PAF1C transcription initiation and elongation complex > component VIP6/CTR9 (1); RNA biosynthesis > RNA polymerase II-dependent transcription > transcription elongation > PAF1C transcription initiation and elongation complex > component CDC73/PHP (1); RNA biosynthesis > RNA polymerase II-dependent transcription > transcription elongation > PAF1C transcription initiation and elongation complex > component VIP3/SKI8 (1)
